Organism: Quercus lobata
Source: MapMan bin assignment (PLAZA 5.0)

Genes assigned to this bin (1):
- QL10p002894

MapMan bin: Nucleotide metabolism > deoxynucleotides > catabolism > dCMP deaminase
Identifier: 6.3.3.1
Parent bin: Nucleotide metabolism > deoxynucleotides > catabolism
